Pathway: Carbon fixation in photosynthetic organisms - Micromys minutus (European harvest mouse)
KEGG pathway mmiu00710
Organism: Micromys minutus (European harvest mouse)
The steps and any description are KEGG's general ones. This genome's genes are matched to them by orthology.
Only part of this genome's gene assignments is listed here.
Class: Metabolism > Energy metabolism

## Reactions
* 3-Phospho-D-glyceroyl phosphate => D-Glyceraldehyde 3-phosphate. D-Glyceraldehyde 3-phosphate + Orthophosphate + NAD+ <=> 3-Phospho-D-glyceroyl phosphate + NADH + H+ (R01061, EC 1.2.1.12). Catalysed by glyceraldehyde 3-phosphate dehydrogenase (phosphorylating): LOC308432685 (308432685).
* D-Glyceraldehyde 3-phosphate <=> Glycerone phosphate (R01015, EC 5.3.1.1). Catalysed by triosephosphate isomerase (TIM): TPI1 (308418769).
* D-Glyceraldehyde 3-phosphate + Glycerone phosphate => D-Fructose 1,6-bisphosphate. D-Fructose 1,6-bisphosphate <=> Glycerone phosphate + D-Glyceraldehyde 3-phosphate (R01068, EC 4.1.2.13). Catalysed by fructose-bisphosphate aldolase, class I: ALDOC (308426556), ALDOB (308438763).
* D-Erythrose 4-phosphate + Glycerone phosphate => Sedoheptulose 1,7-bisphosphate. Sedoheptulose 1,7-bisphosphate <=> Glycerone phosphate + D-Erythrose 4-phosphate (R01829, EC 4.1.2.13). Catalysed by fructose-bisphosphate aldolase, class I: ALDOC, ALDOB.
* Oxaloacetate => (S)-Malate. (S)-Malate + NAD+ <=> Oxaloacetate + NADH + H+ (R00342, EC 1.1.1.37). Catalysed by malate dehydrogenase: MDH2 (308439193).
